L-phenylalanine biosynthesis in Microlunatus flavus

Class: Amino-acid biosynthesis. Proteins placed by automatic annotation (unreviewed entries).

Sub-pathway: phenylpyruvate from prephenate
Step 1 of 1: prephenate dehydratase (EC 4.2.1.51). Genes: SAMN05421756_101580 (A0A1H9AF04)
  prephenate + H(+) = 3-phenylpyruvate + CO2 + H2O [RHEA:21648]
